UDP-D-xylose biosynthesis

Organism: Brachypodium distachyon
Source: Plant Reactome R-BDI-1119563

Inferred computationally, by protein orthology, from the curated rice pathway; names of forms and residue numbers follow that pathway's proteins.

Part of: Carbohydrate metabolism

Steps in order:

1. UDP-glucose 6-dehydrogenase
Equation: UDP-Glc + H2O + 2 NAD+ -> UDP-GlcA + 2 NADH
Location: cytosol
Catalyst: Homologues of UDP-glucose 6-dehydrogenase (LOC_OS12G25690.1), UDP-glucose 6-dehydrogenase activity (EC 1.1.1.22)
Where:
  UDP-Glc = UDP-alpha-D-glucose(2-)
  UDP-GlcA = UDP-alpha-D-glucuronate(3-)
  Homologues of UDP-glucose 6-dehydrogenase (LOC_OS12G25690.1) = any of LOC100841376, LOC100833535
Follows, from another pathway: UDP-glucose 4-epimerase (in Galactose degradation II)
Next: step 2

2. UDP-glucuronate decarboxylase
Equation: UDP-GlcA -> UDP-Xyl + CO2
Location: cytosol
Catalyst: UDP-glucuronate decarboxylase., UDP-glucuronate decarboxylase activity (EC 4.1.1.35)
Where:
  UDP-Xyl = UDP-alpha-D-xylose(2-)
  UDP-glucuronate decarboxylase. = any of LOC100825240, LOC100832847

Participating genes (4): LOC100825240, LOC100832847, LOC100833535, LOC100841376